Organism: Litoreibacter janthinus. Proteins placed by automatic annotation (unreviewed entries).

Sub-pathway: (S)-tetrahydrodipicolinate from L-aspartate
Step 1 of 4: aspartate kinase (EC 2.7.2.4). Genes: SAMN04488002_3445 (A0A1I6HUW7)
  L-aspartate + ATP = 4-phospho-L-aspartate + ADP [RHEA:23776]
Step 2 of 4: aspartate-semialdehyde dehydrogenase (EC 1.2.1.11). Genes: asd (SAMN04488002_0550, A0A1I6FY71)
  L-aspartate 4-semialdehyde + phosphate + NADP(+) = 4-phospho-L-aspartate + NADPH + H(+) [RHEA:24284]
Step 3 of 4: 4-hydroxy-tetrahydrodipicolinate synthase (EC 4.3.3.7). Genes: dapA (SAMN04488002_0331, A0A1I6FU42)
  L-aspartate 4-semialdehyde + pyruvate = (2S,4S)-4-hydroxy-2,3,4,5-tetrahydrodipicolinate + H2O + H(+) [RHEA:34171]
Step 4 of 4: 4-hydroxy-tetrahydrodipicolinate reductase (EC 1.17.1.8). Genes: dapB (SAMN04488002_0821, A0A1I6G3B0)
  (S)-2,3,4,5-tetrahydrodipicolinate + NAD(+) + H2O = (2S,4S)-4-hydroxy-2,3,4,5-tetrahydrodipicolinate + NADH + H(+) [RHEA:35323]
  (S)-2,3,4,5-tetrahydrodipicolinate + NADP(+) + H2O = (2S,4S)-4-hydroxy-2,3,4,5-tetrahydrodipicolinate + NADPH + H(+) [RHEA:35331]

Sub-pathway: LL-2,6-diaminopimelate from (S)-tetrahydrodipicolinate (succinylase route)
Step 1 of 3: 2,3,4,5-tetrahydropyridine-2,6-dicarboxylate N-succinyltransferase (EC 2.3.1.117). Genes: dapD (SAMN04488002_0501, A0A1I6FXB5)
  (S)-2,3,4,5-tetrahydrodipicolinate + succinyl-CoA + H2O = (S)-2-succinylamino-6-oxoheptanedioate + CoA [RHEA:17325]
Step 3 of 3: succinyl-diaminopimelate desuccinylase (EC 3.5.1.18). Genes: dapE (SAMN04488002_0496, A0A1I6FX97)
  N-succinyl-(2S,6S)-2,6-diaminopimelate + H2O = (2S,6S)-2,6-diaminopimelate + succinate [RHEA:22608]

Sub-pathway: DL-2,6-diaminopimelate from LL-2,6-diaminopimelate
Step 1 of 1: diaminopimelate epimerase (EC 5.1.1.7). Genes: dapF (SAMN04488002_0730, A0A1I6G1A3)
  (2S,6S)-2,6-diaminopimelate = meso-2,6-diaminopimelate [RHEA:15393]

Sub-pathway: L-lysine from DL-2,6-diaminopimelate
Step 1 of 1: diaminopimelate decarboxylase (EC 4.1.1.20). Genes: lysA (SAMN04488002_0070, A0A1I6FQD6)
  meso-2,6-diaminopimelate + H(+) = L-lysine + CO2 [RHEA:15101]

Pathway: L-lysine biosynthesis via DAP pathway (amino-acid biosynthesis) in Litoreibacter janthinus.
